L-homocysteine biosynthesis in Akanthomyces lecanii

Class: Amino-acid biosynthesis. Proteins placed by automatic annotation (unreviewed entries).

Sub-pathway: L-homocysteine from S-adenosyl-L-homocysteine
Step 1 of 1: adenosylhomocysteinase (EC 3.13.2.1). Genes: LLEC1_06939 (A0A179IGE4)
  S-adenosyl-L-homocysteine + H2O = L-homocysteine + adenosine [RHEA:21708]
